RNA biosynthesis > transcriptional regulation > transcription factor (PLATZ)
Brassica rapa, MapMan bin assignment (PLAZA 5.0)

Identifier: 15.5.41
Parent bin: RNA biosynthesis > transcriptional regulation

Genes assigned to this bin (26):
BraA01t00939Z BraA02t08039Z BraA02t08042Z BraA02t08253Z BraA03t13627Z BraA03t14172Z BraA04t15871Z BraA04t17691Z BraA06t24812Z BraA06t27285Z BraA06t27444Z BraA07t28748Z BraA07t29271Z BraA07t29560Z BraA07t30481Z BraA07t31753Z BraA08t32910Z BraA08t33079Z BraA08t33320Z BraA08t34849Z BraA09t36678Z BraA09t37852Z BraA09t38908Z BraA09t39047Z BraA09t39847Z
BraA09t40718Z
